A KEGG organism pathway
Organism: Amycolatopsis mediterranei S699 (Prokaryotes > Bacteria > Actinomycetota > Amycolatopsis)
Derived from the reference map by orthology, which does not show that the pathway is active here.

## Reaction sequence 1
1) Ammonia => L-Glutamine. ATP + L-Glutamate + Ammonia <=> ADP + Orthophosphate + L-Glutamine (R00253, EC 6.3.1.2). Catalysed by glutamine synthetase: glnA2 (AMES_1213), glnA (AMES_1222), glnA3-1 (AMES_2274), glnA3-2 (AMES_2560), glnA4-1 (AMES_1794), glnA4-2 (AMES_2667).
2) L-Glutamine => Carbamoyl phosphate. 2 ATP + L-Glutamine + HCO3- + H2O <=> 2 ADP + Orthophosphate + L-Glutamate + Carbamoyl phosphate (R00575, EC 6.3.5.5). Catalysed by carbamoyl-phosphate synthase large subunit: carB (AMES_2724); carbamoyl-phosphate synthase small subunit: carA (AMES_2721).
3) Carbamoyl phosphate => L-Citrulline. Carbamoyl phosphate + L-Ornithine <=> Orthophosphate + L-Citrulline (R01398, EC 2.1.3.3). Catalysed by ornithine carbamoyltransferase: argF (AMES_5956).
4) L-Citrulline => N-(L-Arginino)succinate. ATP + L-Citrulline + L-Aspartate <=> AMP + Diphosphate + N-(L-Arginino)succinate (R01954, EC 6.3.4.5). Catalysed by argininosuccinate synthase: argG (AMES_4363).
5) N-(L-Arginino)succinate => L-Arginine. N-(L-Arginino)succinate <=> Fumarate + L-Arginine (R01086, EC 4.3.2.1). Catalysed by argininosuccinate lyase: argH (AMES_4702), argH (AMES_5952).
6) L-Arginine => CO2 + Ammonia. L-Arginine + 2 H2O <=> L-Ornithine + CO2 + 2 Ammonia (R13308, EC 3.5.3.27). Catalysed by arginine dihydrolase: AMES_3598, AMES_0542.

## Reaction sequence 2
1) L-Glutamate => N-Acetyl-L-glutamate. Acetyl-CoA + L-Glutamate <=> CoA + N-Acetyl-L-glutamate (R00259, EC 2.3.1.1). Catalysed by amino-acid N-acetyltransferase: argA (AMES_6194); glutamate N-acetyltransferase / amino-acid N-acetyltransferase: argJ (AMES_5959); N-acetylglutamate synthase: AMES_1020.
2) N-Acetyl-L-glutamate => N-Acetyl-L-glutamate 5-phosphate. ATP + N-Acetyl-L-glutamate <=> ADP + N-Acetyl-L-glutamate 5-phosphate (R02649, EC 2.7.2.8). Catalysed by acetylglutamate kinase: argB (AMES_5958).
3) N-Acetyl-L-glutamate 5-phosphate => N-Acetyl-L-glutamate 5-semialdehyde. N-Acetyl-L-glutamate 5-semialdehyde + Orthophosphate + NADP+ <=> N-Acetyl-L-glutamate 5-phosphate + NADPH + H+ (R03443, EC 1.2.1.38). Catalysed by N-acetyl-gamma-glutamyl-phosphate reductase: argC (AMES_5960).
4) N-Acetyl-L-glutamate 5-semialdehyde => N-Acetylornithine. N-Acetylornithine + 2-Oxoglutarate <=> N-Acetyl-L-glutamate 5-semialdehyde + L-Glutamate (R02283, EC 2.6.1.11). Catalysed by acetylornithine/N-succinyldiaminopimelate aminotransferase: argD (AMES_5957).
5) N-Acetylornithine <=> L-Ornithine. N-Acetylornithine + L-Glutamate <=> L-Ornithine + N-Acetyl-L-glutamate (R02282, EC 2.3.1.35). Catalysed by glutamate N-acetyltransferase / amino-acid N-acetyltransferase: argJ.

## Further reactions
L-Arginine => L-Ornithine + Urea. L-Arginine + H2O <=> L-Ornithine + Urea (R00551, EC 3.5.3.1). Catalysed by arginase: rocF (AMES_1749).
L-Glutamate <=> Ammonia. L-Glutamate + NAD+ + H2O <=> 2-Oxoglutarate + Ammonia + NADH + H+ (R00243, EC 1.4.1.2, 1.4.1.3). Catalysed by glutamate dehydrogenase (NAD(P)+): AMES_4908, AMES_1338; glutamate dehydrogenase: AMES_6725.
L-Glutamate <=> Ammonia. L-Glutamate + NADP+ + H2O <=> 2-Oxoglutarate + Ammonia + NADPH + H+ (R00248, EC 1.4.1.3). Catalysed by glutamate dehydrogenase (NAD(P)+): AMES_4908, AMES_1338.
L-Arginine <=> L-Citrulline. L-Arginine + H2O <=> L-Citrulline + Ammonia (R00552, EC 3.5.3.6). Catalysed by arginine deiminase: arcA (AMES_0145).
L-Arginine <=> L-Citrulline. 2 L-Arginine + 3 Reduced flavodoxin + 4 Oxygen <=> 2 L-Citrulline + 2 Nitric oxide + 3 Oxidized flavodoxin + 4 H2O (R11711, EC 1.14.14.47). Catalysed by nitric-oxide synthase, bacterial: nos (AMES_4106).
L-Glutamine => Ammonia. L-Glutamine + H2O <=> L-Glutamate + Ammonia (R00256, EC 3.5.1.2, 6.3.5.5). Catalysed by glutaminase: glsA (AMES_4545); carbamoyl-phosphate synthase large subunit: carB; carbamoyl-phosphate synthase small subunit: carA; phosphoribosylformylglycinamidine synthase subunit PurQ / glutaminase: purL (AMES_8913).
Urea <=> Urea-1-carboxylate. ATP + Urea + HCO3- <=> ADP + Orthophosphate + Urea-1-carboxylate (R00774, EC 6.3.4.6). Catalysed by urea/guanidine carboxylase: AMES_2607.
Urea-1-carboxylate => CO2. Urea-1-carboxylate + H2O <=> 2 CO2 + 2 Ammonia (R00005, EC 3.5.1.54). Catalysed by allophanate hydrolase: amiE (AMES_2606).
Urea => Ammonia + HCO3-. Urea + 2 H2O <=> HCO3- + 2 Ammonia (R13420, EC 3.5.1.5). Catalysed by urease subunit alpha: ureC (AMES_8319); urease subunit beta: ureB (AMES_8320); urease subunit gamma: ureA (AMES_8321).

This pathway is Arginine biosynthesis - Amycolatopsis mediterranei S699.
KEGG pathway amm00220
Class: Metabolism > Amino acid metabolism

## Modules complete in this genome
Ornithine biosynthesis, glutamate => ornithine (M00028)
Arginine biosynthesis, ornithine => arginine (M00844)
Ornithine-ammonia cycle (M00978)
